One subsystem of AGORA2 Citrobacter amalonaticus FDAARGOS 166, a genome-scale metabolic model of Citrobacter amalonaticus FDAARGOS 166, version 2.01: 13 reactions and 13 genes.

1. adenylsuccinate lyase, EC 4.3.2.2
   N6-(1,2-Dicarboxyethyl)-AMP <-> AMP + Fumarate  (cytosol)
   Genes: Citrobacter_amalonaticus_FDAARGOS_166__.RAST.CDS.3683 or Citrobacter_amalonaticus_FDAARGOS_166__.RAST.CDS.377

2. adenylosuccinate lyase, EC 4.3.2.2
   (S)-2-[5-Amino-1-(5-phospho-D-ribosyl)imidazole-4-carboxamido]succinate <-> 5-Amino-1-(5-Phospho-D-ribosyl)imidazole-4-carboxamide + Fumarate  (cytosol)
   Genes: Citrobacter_amalonaticus_FDAARGOS_166__.RAST.CDS.377 or Citrobacter_amalonaticus_FDAARGOS_166__.RAST.CDS.3683

3. Phosphoribosylaminoimidazolecarboxamide Formyltransferase, EC 2.1.2.3
   10-Formyltetrahydrofolate + 5-Amino-1-(5-Phospho-D-ribosyl)imidazole-4-carboxamide <-> 5-Formamido-1-(5-phospho-D-ribosyl)imidazole-4-carboxamide + 5,6,7,8-Tetrahydrofolate  (cytosol)
   Genes: Citrobacter_amalonaticus_FDAARGOS_166__.RAST.CDS.1437 and Citrobacter_amalonaticus_FDAARGOS_166__.RAST.CDS.1437

4. IMP Cyclohydrolase, EC 2.1.2.3, 3.5.4.10
   H2O + IMP <-> 5-Formamido-1-(5-phospho-D-ribosyl)imidazole-4-carboxamide  (cytosol)
   Genes: Citrobacter_amalonaticus_FDAARGOS_166__.RAST.CDS.1437 and Citrobacter_amalonaticus_FDAARGOS_166__.RAST.CDS.1437

5. Glutamine Phosphoribosyldiphosphate Amidotransferase, EC 2.4.2.14
   L-glutamine + H2O + 5-Phospho-alpha-D-ribose 1-diphosphate -> L-glutamate + Diphosphate + 5-Phospho-beta-D-ribosylamine  (cytosol)
   Genes: Citrobacter_amalonaticus_FDAARGOS_166__.RAST.CDS.228

6. phosphoribosylglycinamide synthetase, EC 6.3.4.13
   ATP + Glycine + 5-Phospho-beta-D-ribosylamine -> ADP + N1-(5-Phospho-D-ribosyl)glycinamide + H+ + phosphate  (cytosol)
   Genes: Citrobacter_amalonaticus_FDAARGOS_166__.RAST.CDS.1438

7. phosphoribosylglycinamide formyltransferase, irreversible, EC 2.1.2.2
   10-Formyltetrahydrofolate + N1-(5-Phospho-D-ribosyl)glycinamide -> N2-Formyl-N1-(5-phospho-D-ribosyl)glycinamide + H+ + 5,6,7,8-Tetrahydrofolate  (cytosol)
   Genes: Citrobacter_amalonaticus_FDAARGOS_166__.RAST.CDS.473

8. Phosphoribosylformylglycinamidine Synthase, EC 6.3.5.3
   ATP + N2-Formyl-N1-(5-phospho-D-ribosyl)glycinamide + L-glutamine + H2O -> ADP + 2-(Formamido)-N1-(5-phospho-D-ribosyl)acetamidine + L-glutamate + H+ + phosphate  (cytosol)
   Genes: unknown gene and Citrobacter_amalonaticus_FDAARGOS_166__.RAST.CDS.532 and Citrobacter_amalonaticus_FDAARGOS_166__.RAST.CDS.532

9. phosphoribosylaminoimidazole synthase, EC 6.3.3.1
   ATP + 2-(Formamido)-N1-(5-phospho-D-ribosyl)acetamidine -> ADP + 5-amino-1-(5-phospho-D-ribosyl)imidazole + 2 H+ + phosphate  (cytosol)
   Genes: Citrobacter_amalonaticus_FDAARGOS_166__.RAST.CDS.472

10. Phosphoribosylaminoimidazole carboxylase, EC 4.1.1.21
   5-amino-1-(5-phospho-D-ribosyl)imidazole + ATP + Bicarbonate -> 5-amino-1-(5-phospho-D-ribosyl)imidazole-4-carboxylate + ADP + H+ + phosphate  (cytosol)
   Genes: Citrobacter_amalonaticus_FDAARGOS_166__.RAST.CDS.3048 and Citrobacter_amalonaticus_FDAARGOS_166__.RAST.CDS.3047

11. phosphoribosylaminoimidazolesuccinocarboxamide synthase, EC 6.3.2.6
   5-amino-1-(5-phospho-D-ribosyl)imidazole-4-carboxylate + L-aspartate + ATP -> (S)-2-[5-Amino-1-(5-phospho-D-ribosyl)imidazole-4-carboxamido]succinate + ADP + H+ + phosphate  (cytosol)
   Genes: Citrobacter_amalonaticus_FDAARGOS_166__.RAST.CDS.455

12. GAR transformylase-T, EC 2.1.2.-
   ATP + Formate + N1-(5-Phospho-D-ribosyl)glycinamide -> ADP + N2-Formyl-N1-(5-phospho-D-ribosyl)glycinamide + H+ + phosphate  (cytosol)
   Genes: Citrobacter_amalonaticus_FDAARGOS_166__.RAST.CDS.4443

13. Insosine Kinase, EC 2.7.1.73
   ATP + Inosine -> ADP + H+ + IMP  (cytosol)
   Genes: Citrobacter_amalonaticus_FDAARGOS_166__.RAST.CDS.3022

Genes: Citrobacter_amalonaticus_FDAARGOS_166__.RAST.CDS.3683, Citrobacter_amalonaticus_FDAARGOS_166__.RAST.CDS.377, Citrobacter_amalonaticus_FDAARGOS_166__.RAST.CDS.1437, Citrobacter_amalonaticus_FDAARGOS_166__.RAST.CDS.3048, Citrobacter_amalonaticus_FDAARGOS_166__.RAST.CDS.3047, Citrobacter_amalonaticus_FDAARGOS_166__.RAST.CDS.473, Citrobacter_amalonaticus_FDAARGOS_166__.RAST.CDS.4443, Citrobacter_amalonaticus_FDAARGOS_166__.RAST.CDS.228, Citrobacter_amalonaticus_FDAARGOS_166__.RAST.CDS.3022, Citrobacter_amalonaticus_FDAARGOS_166__.RAST.CDS.1438, Citrobacter_amalonaticus_FDAARGOS_166__.RAST.CDS.472, Citrobacter_amalonaticus_FDAARGOS_166__.RAST.CDS.455, Citrobacter_amalonaticus_FDAARGOS_166__.RAST.CDS.532

Subsystem: Purine synthesis